Organism: Rubellimicrobium rubrum. Proteins placed by automatic annotation (unreviewed entries).

Sub-pathway: lipid IV(A) from (3R)-3-hydroxytetradecanoyl-[acyl-carrier-protein] and UDP-N-acetyl-alpha-D-glucosamine
Step 1 of 6: acyl-[acyl-carrier-protein]--UDP-N-acetylglucosamine O-acyltransferase (EC 2.3.1.129). Genes: lpxA (FHG66_06150, A0A5C4MZE2)
  a (3R)-hydroxyacyl-[ACP] + UDP-N-acetyl-alpha-D-glucosamine = a UDP-3-O-[(3R)-3-hydroxyacyl]-N-acetyl-alpha-D-glucosamine + holo-[ACP] [RHEA:67812]
Step 2 of 6: UDP-3-O-acyl-N-acetylglucosamine deacetylase (EC 3.5.1.108). Genes: lpxC (FHG66_01275, A0A5C4N7B3)
  a UDP-3-O-[(3R)-3-hydroxyacyl]-N-acetyl-alpha-D-glucosamine + H2O = a UDP-3-O-[(3R)-3-hydroxyacyl]-alpha-D-glucosamine + acetate [RHEA:67816]
Step 6 of 6: tetraacyldisaccharide 4'-kinase (EC 2.7.1.130). Genes: lpxK (FHG66_09670, A0A5C4MYS4)
  a lipid A disaccharide + ATP = a lipid IVA + ADP + H(+) [RHEA:67840]

Pathway: lipid IV(A) biosynthesis (glycolipid biosynthesis) in Rubellimicrobium rubrum.
